Gut microbiome atlas model msp_1280: Pyruvate metabolism
Organism: Elusimicrobia bacterium UBA1436 (metagenomic species pangenome msp_1280)
10 reactions.
The model file names no subsystems; reactions are grouped by the subsystem or pathway that their identifiers have in BiGG, VMH, KEGG or MetaCyc, so a group may be only a fragment of its pathway.

- PPi + AMP + Phosphoenolpyruvate → ATP + Phosphate + Pyruvate + H+ in the cytosol. ATP:pyruvate,orthophosphate phosphotransferase (EC 2.7.9.1), no gene assigned.
- CoA + Pyruvate → Acetyl-CoA + Formate in the cytosol. Acetyl-CoA:formate C-acetyltransferase (EC 2.3.1.54), no gene assigned.
- NAD + L-Malate ⇌ NADH + CO2 + Pyruvate in the cytosol. (S)-Malate:NADP+ oxidoreductase(oxaloacetate-decarboxylating) (EC 1.1.1.38, 1.1.1.39, 1.1.1.40, 4.1.1.3), no gene assigned.
- NADP + L-Malate ⇌ NADPH + CO2 + Pyruvate in the cytosol. (S)-Malate:NADP+ oxidoreductase(oxaloacetate-decarboxylating) (EC 1.1.1.38, 1.1.1.39, 1.1.1.40, 4.1.1.3), no gene assigned.
- NADH + Pyruvate + H+ → NAD + D-Lactate in the cytosol. (R)-Lactate:NAD+ oxidoreductase (EC 1.1.1.28), no gene assigned.
- 2 Cytochrome c3+ + D-Lactate → Pyruvate + 2 H+ + 2 Cytochrome c2+ in the cytosol. (R)-Lactate:ferricytochrome-c 2-oxidoreductase (EC 1.1.2.4, 1.1.2.5), no gene assigned.
- Oxaloacetate + H+ → CO2 + Pyruvate in the cytosol. Oxaloacetate carboxy-lyase (EC 4.1.1.3), no gene assigned.
- H2O + (R)-S-Lactoylglutathione → GSH + H+ + D-Lactate in the cytosol. S-(2-Hydroxyacyl)glutathione hydrolase (EC 3.1.2.6), no gene assigned.
- Phosphoenolpyruvate + NDP → Pyruvate + NTP in the cytosol. NTP:pyruvate O2-phosphotransferase (EC 2.7.1.40), no gene assigned.
- (R)-S-Lactoylglutathione → GSH + 2-Oxopropanal in the cytosol. (R)-S-Lactoylglutathione methylglyoxal-lyase (isomerizing) (EC 4.4.1.5), no gene assigned.